Murein Recycling in Clostridium homopropionicum DSM 5847
Subsystem of EMBL GEMs Clostridium homopropionicum DSM 5847, a genome-scale metabolic model of Clostridium homopropionicum DSM 5847. It holds 9 reactions and 7 genes.
The model file names no subsystems; reactions are grouped by the subsystem or pathway that their identifiers have in BiGG, VMH, KEGG or MetaCyc, so a group may be only a fragment of its pathway.

reaction | equation | compartment | EC | gene rule | PMID
MLTGY1pp: Murein lytic transglycosylase (murein4p4p) (periplasm) | Two linked disacharide tetrapeptide murein units (uncrosslinked, middle of chain) → 2 N-Acetyl-D-glucosamine(anhydrous)N-Acetylmuramyl-tetrapeptide | periplasm | - | WP_052221425.1 or WP_052222538.1 or WP_082204380.1 | -
AGM4PApp: N-Acetyl-D-glucosamine(anhydrous)N-Acetylmuramyl-tetrapeptide amidase (periplasm) | N-Acetyl-D-glucosamine(anhydrous)N-Acetylmuramyl-tetrapeptide + H2O → L-alanine-D-glutamate-meso-2,6-diaminoheptanedioate-D-alanine + N-Acetyl-D-glucosamine(anhydrous)N-Acetylmuramic acid | periplasm | - | WP_052222215.1 or WP_082204366.1 | -
4PEPTabcpp: Tetrapeptide (LalaDgluMdapDala) transport via ABC system (periplasm) | ATP [cytosol] + H2O [cytosol] + L-alanine-D-glutamate-meso-2,6-diaminoheptanedioate-D-alanine [periplasm] → L-alanine-D-glutamate-meso-2,6-diaminoheptanedioate-D-alanine [cytosol] + ADP [cytosol] + H+ [cytosol] + Phosphate [cytosol] | several | - | - | -
4PCP: Tetrapeptide L,D-carboxypeptidase | L-alanine-D-glutamate-meso-2,6-diaminoheptanedioate-D-alanine + H2O → L-alanine-D-glutamate-meso-2,6-diaminoheptanedioate + D-Alanine | cytosol | - | WP_052221973.1 | -
LADGMDH: L-alanyl-gamma-D-glutamyl-meso-diaminopimelate hydrolase | L-alanine-D-glutamate-meso-2,6-diaminoheptanedioate + H2O → Meso-2,6-Diaminoheptanedioate + L-alanine-D-glutamate | cytosol | - | - | -
ALAGLUE: L-alanyl-gamma-glutamate epimerase | L-alanine-D-glutamate ⇌ L-alanine-L-glutamate | cytosol | 5.1.1.20 | - | -
LALGP: L-alanyl-gamma-L-glutamate peptidase | L-alanine-L-glutamate + H2O → L-Alanine + L-Glutamate | cytosol | 3.4.13.18 | WP_052222132.1 | -
UM4PL: UDP-N-acetylmuramate:L-alanyl-gamma-D-glutamyl-meso-diaminopimelate-D-alanine ligase | L-alanine-D-glutamate-meso-2,6-diaminoheptanedioate-D-alanine + ATP + UDP-N-acetylmuramate → ADP + H+ + Phosphate + UDP-N-acetylmuramoyl-L-alanyl-D-gamma-glutamyl-meso-2,6-diaminopimelate-D-alanine | cytosol | - | - | -
UM4PCP: UDP-N-acetylmuramoyl-L-alanyl-D-gamma-glutamyl-meso-2,6-diaminopimelate-D-alanine L,D-carboxypeptidase | H2O + UDP-N-acetylmuramoyl-L-alanyl-D-gamma-glutamyl-meso-2,6-diaminopimelate-D-alanine → D-Alanine + UDP-N-acetylmuramoyl-L-alanyl-D-gamma-glutamyl-meso-2,6-diaminopimelate | cytosol | - | WP_052221973.1 | -

Genes: WP_052221973.1, WP_052222215.1, WP_082204366.1, WP_052222132.1, WP_052221425.1, WP_052222538.1, WP_082204380.1